Organism: Avibacterium volantium. Proteins placed by automatic annotation (unreviewed entries).

Other members. Genes: purR (NCTC3438_01663, A0A3S4L098)

Pathway: purine nucleotide biosynthesis (purine metabolism) in Avibacterium volantium.
